Organism: Brevibacillus brevis NBRC 100599. Proteins placed by automatic annotation (unreviewed entries).

Sub-pathway: L-serine from 3-phospho-D-glycerate
Step 1 of 3: phosphoglycerate dehydrogenase (EC 1.1.1.95); 2-oxoglutarate reductase (EC 1.1.1.399). Genes: serA (BBR47_24220, C0ZC90)
  (2R)-3-phosphoglycerate + NAD(+) = 3-phosphooxypyruvate + NADH + H(+) [RHEA:12641]
  (R)-2-hydroxyglutarate + NAD(+) = 2-oxoglutarate + NADH + H(+) [RHEA:49612]

Pathway: L-serine biosynthesis (amino-acid biosynthesis) in Brevibacillus brevis NBRC 100599.
